Organism: Anthoceros agrestis
Source: MapMan bin assignment (PLAZA 5.0)

Genes assigned to this bin (1):
- AagrBONN_evm.TU.Sc2ySwM_340.166

MapMan bin: Cytoskeleton organisation > microfilament network > actin polymerisation > SCAR/WAVE ARP2/3-activating complex > component ABIL
Identifier: 20.2.2.2.5
Parent bin: Cytoskeleton organisation > microfilament network > actin polymerisation > SCAR/WAVE ARP2/3-activating complex
